Organism: Triticum aestivum
Source: MapMan bin assignment (PLAZA 5.0)

Genes assigned to this bin (3):
- LOC123152026 (OVARIAN TUMOR DOMAIN-containing deubiquitinating enzyme 1)
- LOC123161118 (OVARIAN TUMOR DOMAIN-containing deubiquitinating enzyme 1)
- LOC123170258 (OVARIAN TUMOR DOMAIN-containing deubiquitinating enzyme 1)

MapMan bin: Protein homeostasis > ubiquitin-proteasome system > membrane-associated protein degradation > ER-associated protein degradation (ERAD) > substrate processing > deubiquinating protease (OTU1)
Identifier: 19.2.4.2.3.3
Parent bin: Protein homeostasis > ubiquitin-proteasome system > membrane-associated protein degradation > ER-associated protein degradation (ERAD) > substrate processing
